Propanoate degradation in Streptomyces capillispiralis

Class: Organic acid metabolism. Proteins placed by automatic annotation (unreviewed entries).

Member: aconitate hydratase (EC 4.2.1.3). Genes: FHX78_111416 (A0A561TBK3)
  citrate = D-threo-isocitrate [RHEA:10336]
Member: 3-isopropylmalate dehydratase (EC 4.2.1.33). Genes: leuC (FHX78_111943, A0A561TD18)
  (2R,3S)-3-isopropylmalate = (2S)-2-isopropylmalate [RHEA:32287]
